A KEGG organism pathway
Organism: Chlamydia muridarum Nigg (Prokaryotes > Bacteria > Chlamydiota > Chlamydia)
Projected from a reference pathway through KEGG orthologs, so not all of it need apply to this organism.

Genes:
  pfkA-1 (TC_0477): pyrophosphate--fructose 6-phosphate 1-phosphotransferase, beta subunit [K00850; EC 2.7.1.11]
  pnpA (TC_0230): polyribonucleotide nucleotidyltransferase [K00962; EC 2.7.7.8]
  TC_0077: poly(A) polymerase family protein [K00970; EC 2.7.7.19]
  TC_0691: poly(A) polymerase family protein [K00970; EC 2.7.7.19]
  eno (TC_0876): enolase [K01689; EC 4.2.1.11]
  rho (TC_0778): transcription termination factor Rho [K03628]
  dnaK (TC_0675): dnaK protein [K04043]
  groEL-1 (TC_0386): 60 kDa chaperonin [K04077; EC 5.6.1.7]
  TC_0676: exoribonuclease, VacB/Rnb family [K12573; EC 3.1.13.1]

The pathway described above: RNA degradation - Chlamydia muridarum Nigg
KEGG pathway cmu03018
Class: Genetic Information Processing > Folding, sorting and degradation
